Clusters of the STRING functional association network
Organism: Moritella viscosa

Mixed, incl. Transport-associated OB, type 2, and Type I phosphodiesterase / nucleotide pyrophosphatase: MVIS_3955, MVIS_3956, MVIS_3957, MVIS_3958, MVIS_3959
ABC-type polyamine transporter activity, and Bacterial extracellular solute-binding protein: MVIS_2255, potA, potB, potC, potD
Mixed, incl. Ferric binding protein, and ABC-type ferric iron transporter activity: MVIS_0351, MVIS_0352, MVIS_0353, fbpC, fbpB, fbpA
Mixed, incl. Phosphate ion transport, and Organic phosphonate transport: MVIS_0298, phnC, MVIS_0300, MVIS_0301, MVIS_0732, MVIS_1784, MVIS_1896, MVIS_2064, MVIS_2301, MVIS_2303, MVIS_2304, cydA, cydB, MVIS_2307, cydD, cydC, MVIS_3052, MVIS_3073, phoU, pstB, pstA, pstC, pstS, MVIS_3702, MVIS_4089, MVIS_4090, MVIS_4091
Mixed, incl. Phosphate ion transport, and Organic phosphonate transport: MVIS_0298, phnC, MVIS_0300, MVIS_0301, MVIS_0732, MVIS_1784, MVIS_1896, MVIS_2064, MVIS_3052, phoU, pstB, pstA, pstC, pstS, MVIS_3702
Phosphate ion transport: phoU, pstB, pstA, pstC, pstS
Organic phosphonate transport, and NMT1/THI5 like: MVIS_0298, phnC, MVIS_0300, MVIS_0301, MVIS_3052
Aerobic electron transport chain, and Sulfur amino acid transport: cydA, cydB, MVIS_2307, cydD, cydC
Mostly uncharacterized, incl. Peptidase U32, and Cyclic nucleotide-binding domain superfamily: MVIS_0531, MVIS_0788, MVIS_0789, MVIS_0790, MVIS_0791, MVIS_1583, MVIS_1584, MVIS_1585, MVIS_1586, MVIS_1587, MVIS_1657, MVIS_1658, MVIS_1659, MVIS_1677, MVIS_1787, MVIS_1909, MVIS_1910, MVIS_1963, MVIS_1964, MVIS_1965, MVIS_1966, MVIS_1967, MVIS_1968, MVIS_2310, MVIS_2369, MVIS_2370, MVIS_2521, MVIS_2523, MVIS_2524, MVIS_2525, MVIS_2695, MVIS_2740, MVIS_2741, MVIS_2909, MVIS_2910, MVIS_2911, MVIS_3133, MVIS_3134, MVIS_3667, MVIS_3671, MVIS_3672, MVIS_3673
Mixed, incl. Peptidase U32, and Cytochrome c oxidase-like, subunit I superfamily: MVIS_0531, MVIS_1583, MVIS_1584, MVIS_1585, MVIS_1586, MVIS_1587, MVIS_1787, MVIS_1909, MVIS_1910, MVIS_2310, MVIS_2369, MVIS_2370, MVIS_2521, MVIS_2523, MVIS_2524, MVIS_2525, MVIS_2695, MVIS_2909, MVIS_2910, MVIS_2911, MVIS_3133, MVIS_3134, MVIS_3667, MVIS_3671, MVIS_3672, MVIS_3673
Mixed, incl. Peptidase U32, and Cytochrome c oxidase-like, subunit I superfamily: MVIS_0531, MVIS_1583, MVIS_1584, MVIS_1585, MVIS_1586, MVIS_1587, MVIS_1909, MVIS_1910, MVIS_2521, MVIS_2523, MVIS_2524, MVIS_2525, MVIS_2695, MVIS_3133, MVIS_3134, MVIS_3667, MVIS_3671, MVIS_3672, MVIS_3673
Mixed, incl. Peptidase U32, and SCP2 sterol-binding domain: MVIS_1583, MVIS_1584, MVIS_1585, MVIS_1586, MVIS_1587, MVIS_2695, MVIS_3667, MVIS_3671, MVIS_3672, MVIS_3673
Peptidase U32: MVIS_2695, MVIS_3667, MVIS_3671, MVIS_3672, MVIS_3673
Mixed, incl. Hemerythrin-like, and Cytochrome c oxidase-like, subunit I superfamily: MVIS_1583, MVIS_1584, MVIS_1585, MVIS_1586, MVIS_1587
Mixed, incl. Gas transport, and Parallel beta-helix repeat: MVIS_0531, MVIS_1909, MVIS_1910, MVIS_3133, MVIS_3134
Mixed, incl. CDP-alcohol phosphatidyltransferase, and MetI-like superfamily: MVIS_1787, MVIS_2310, MVIS_2909, MVIS_2910, MVIS_2911
Mixed, incl. Cyclic nucleotide-binding domain superfamily, and Exonuclease domain in DNA-polymerase alpha and epsilon chain, ribonuclease T and other exonucleases: MVIS_0788, MVIS_0789, MVIS_0790, MVIS_0791, MVIS_1657, MVIS_1658, MVIS_1659, MVIS_1963, MVIS_1964, MVIS_1965, MVIS_1966, MVIS_1967, MVIS_1968
Mixed, incl. Putative nucleotidyltransferase DUF294, and Exonuclease domain in DNA-polymerase alpha and epsilon chain, ribonuclease T and other exonucleases: MVIS_1657, MVIS_1658, MVIS_1659, MVIS_1963, MVIS_1964, MVIS_1965, MVIS_1966
Mostly uncharacterized, incl. Long-chain fatty acid transporting porin activity, and Cytochrome b561, bacterial/Ni-hydrogenase: MVIS_0382, MVIS_0712, rraA, MVIS_0974, MVIS_1013, MVIS_1377, MVIS_1378, MVIS_1379, MVIS_1678, MVIS_1684, MVIS_1719, MVIS_1720, MVIS_1791, MVIS_1792, MVIS_1793, MVIS_1794, MVIS_1796, MVIS_2053, MVIS_2054, MVIS_2174, MVIS_2319, MVIS_2320, MVIS_2321, MVIS_2322, MVIS_2397, MVIS_2398, MVIS_2399, MVIS_2487, MVIS_2488, MVIS_2771, MVIS_2772, MVIS_2773, MVIS_2774, MVIS_2982, MVIS_3124, MVIS_3138, MVIS_3139, MVIS_3495, MVIS_3496, MVIS_3497, MVIS_3499, MVIS_3500, MVIS_3991, MVIS_3992, MVIS_4161, MVIS_4326, MVIS_4327
Mixed, incl. Long-chain fatty acid transporting porin activity, and L,D-transpeptidase catalytic domain: MVIS_0382, MVIS_1013, MVIS_1377, MVIS_1378, MVIS_1379, MVIS_2174, MVIS_2319, MVIS_2320, MVIS_2321, MVIS_2322, MVIS_2397, MVIS_2398, MVIS_2399, MVIS_2771, MVIS_2772, MVIS_2773, MVIS_2774, MVIS_3124, MVIS_3138, MVIS_3139, MVIS_3495, MVIS_3496, MVIS_3497, MVIS_3499, MVIS_3500, MVIS_3991, MVIS_3992
Mixed, incl. Long-chain fatty acid transporting porin activity, and Thioesterase-like superfamily: MVIS_0382, MVIS_1013, MVIS_1377, MVIS_1378, MVIS_1379, MVIS_3124, MVIS_3495, MVIS_3496, MVIS_3497, MVIS_3499, MVIS_3500
Long-chain fatty acid transporting porin activity, and Thioesterase-like superfamily: MVIS_1013, MVIS_1377, MVIS_1378, MVIS_1379, MVIS_3124
Mixed, incl. SEC-C motif, and Alpha/beta hydrolase fold: MVIS_3495, MVIS_3496, MVIS_3497, MVIS_3499, MVIS_3500
Mixed, incl. L,D-transpeptidase catalytic domain, and Nickel cation transport: MVIS_2174, MVIS_2319, MVIS_2320, MVIS_2321, MVIS_2322, MVIS_2397, MVIS_2398, MVIS_2399, MVIS_3138, MVIS_3139, MVIS_3991, MVIS_3992
Mixed, incl. Nickel cation transport, and LexA-binding, inner membrane-associated putative hydrolase: MVIS_2397, MVIS_2398, MVIS_2399, MVIS_3138, MVIS_3139, MVIS_3991, MVIS_3992
L,D-transpeptidase catalytic domain, and NYN domain: MVIS_2174, MVIS_2319, MVIS_2320, MVIS_2321, MVIS_2322
Mixed, incl. Cytochrome b561, bacterial/Ni-hydrogenase, and Protein YjdM, N-terminal: MVIS_0712, rraA, MVIS_0974, MVIS_1678, MVIS_1684, MVIS_1719, MVIS_1720, MVIS_1791, MVIS_1792, MVIS_1793, MVIS_1794, MVIS_1796, MVIS_2053, MVIS_2054, MVIS_2487, MVIS_2488, MVIS_2982, MVIS_4161, MVIS_4326, MVIS_4327
Mixed, incl. Protein YjdM, N-terminal, and Aldolase/RraA: MVIS_0712, rraA, MVIS_1678, MVIS_1684, MVIS_1719, MVIS_1720, MVIS_2053, MVIS_2054, MVIS_4161, MVIS_4326, MVIS_4327
Mixed, incl. Aldolase/RraA, and Surface antigen D15-like: rraA, MVIS_1719, MVIS_1720, MVIS_2053, MVIS_2054, MVIS_4161
DNA replication, and DNA repair: uvrD, recQ, polA, lexA, topB, dnaG, mutL, mutS, recA, holA, ligB, dinB, nfo, ung, dnaQ, rpoS-2, rpoS-3, polB, recQ-2, MVIS_1181, ligA, xthA, topA, sbcD, sbcC, MVIS_1456, dinG, holB, MVIS_2141, radA, MVIS_2275, MVIS_2755, uvrB, nth, dnaX, rnhA, MVIS_3107, uvrC, MVIS_3575, recN, MVIS_3814, dnaE, exo, holC, dnaB, ssb, uvrA, tsaC, MVIS_4333, rep, dnaN
Mixed, incl. Protein secretion, and Lipoprotein: MVIS_1791, MVIS_1792, MVIS_1793, MVIS_1794, MVIS_1796
Mixed, incl. SOS response, and DNA replication: uvrD, recQ, polA, lexA, topB, mutL, mutS, recA, ligB, dinB, polB, recQ-2, MVIS_1181, ligA, sbcD, sbcC, MVIS_1456, dinG, MVIS_2141, radA, MVIS_2275, MVIS_2755, uvrB, uvrC, MVIS_3575, recN, exo, uvrA, rep, dnaN
Mostly uncharacterized, incl. LonB-like, AAA domain, and Phosphate-starvation-inducible E family: MVIS_0488, MVIS_0599, rlmG, MVIS_0650, MVIS_0651, MVIS_0652, MVIS_0679, MVIS_0680, MVIS_1015, MVIS_1016, MVIS_1411, MVIS_1467, MVIS_1468, MVIS_1741, MVIS_1789, MVIS_1790, MVIS_2080, MVIS_2109, MVIS_2170, MVIS_2237, MVIS_2238, MVIS_2360, MVIS_2420, MVIS_2484, MVIS_3088, MVIS_3089, MVIS_3094, MVIS_3108, MVIS_3482, MVIS_3647, MVIS_4029, MVIS_4342, MVIS_4343, MVIS_4345
Mostly uncharacterized, incl. LonB-like, AAA domain, and Phosphate-starvation-inducible E family: MVIS_0488, MVIS_0599, rlmG, MVIS_0650, MVIS_0651, MVIS_0652, MVIS_1015, MVIS_1016, MVIS_1411, MVIS_1741, MVIS_2109, MVIS_2170, MVIS_2420, MVIS_2484, MVIS_3088, MVIS_3089, MVIS_3094, MVIS_3108, MVIS_3482, MVIS_4342, MVIS_4343, MVIS_4345
Mixed, incl. LonB-like, AAA domain, and Phosphate-starvation-inducible E family: MVIS_0488, MVIS_0599, rlmG, MVIS_1015, MVIS_1016, MVIS_1741, MVIS_2109, MVIS_2170, MVIS_2420, MVIS_2484, MVIS_3108
Mixed, incl. LonB-like, AAA domain, and Phosphate-starvation-inducible E family: MVIS_0599, rlmG, MVIS_2109, MVIS_2170, MVIS_2484, MVIS_3108
Mixed, incl. DNA-directed DNA polymerase, and DNA repair complex: recQ, polA, topB, mutL, mutS, dinB, polB, recQ-2, sbcD, sbcC, exo, dnaN
Mixed, incl. Fibronectin type III, and Lipoprotein: MVIS_0488, MVIS_1015, MVIS_1016, MVIS_1741, MVIS_2420
DNA-directed DNA polymerase, and Mismatched DNA binding: polA, mutL, mutS, dinB, polB, exo, dnaN
Mostly uncharacterized, incl. Cytochrome c/b562, and Phosphate-starvation-inducible E family: MVIS_0650, MVIS_0651, MVIS_0652, MVIS_1411, MVIS_3088, MVIS_3089, MVIS_3094, MVIS_3482, MVIS_4342, MVIS_4343, MVIS_4345
